Naphthalene degradation - Siminovitchia fortis
KEGG pathway sfor00626
Organism: Siminovitchia fortis (Prokaryotes > Bacteria > Bacilli > Siminovitchia)
Genes are placed on KEGG's reference pathway by orthology. The organism may not use every step.
Class: Metabolism > Xenobiotics biodegradation and metabolism

Reactions:
- 1-Hydroxymethylnaphthalene => 1-Naphthaldehyde. 1-Hydroxymethylnaphthalene + NAD+ <=> 1-Naphthaldehyde + NADH + H+ (R06917, EC 1.1.1.1). Catalysed by S-(hydroxymethyl)glutathione dehydrogenase / alcohol dehydrogenase: QNH23_10750; alcohol dehydrogenase, propanol-preferring: adhP (QNH23_11360).
- (2-Naphthyl)methanol => 2-Naphthaldehyde. (2-Naphthyl)methanol + NAD+ <=> 2-Naphthaldehyde + NADH + H+ (R06927, EC 1.1.1.1). Catalysed by S-(hydroxymethyl)glutathione dehydrogenase / alcohol dehydrogenase: QNH23_10750; alcohol dehydrogenase, propanol-preferring: adhP.
